One subsystem of 38290.32 (emmamglass/ProbioticsAndWomensHealth), a genome-scale metabolic model of Corynebacterium macginleyi: 27 reactions and 34 genes.
The model file names no subsystems; reactions are grouped by the subsystem or pathway that their identifiers have in BiGG, VMH, KEGG or MetaCyc, so a group may be only a fragment of its pathway.
The model names genes by KEGG entries, such as oto:ADJ79_06840. These are probably homologs, not this organism's own genes.

1. 2-Phospho-D-glycerate 2,3-phosphomutase, EC 5.4.2.1, 5.4.2.11, 5.4.2.12
   3-Phosphoglycerate ⇌ 2-Phospho-D-glycerate  (cytosol)
   Genes: oto:ADJ79_06840 or cstr:CBE89_12130

2. 14-3-2-protein, EC 4.2.1.11
   2-Phospho-D-glycerate ⇌ H2O + Phosphoenolpyruvate  (cytosol)
   Genes: ccj:UL81_04215

3. ATP:pyruvate 2-O-phosphotransferase, EC 2.7.1.40
   ADP + Phosphoenolpyruvate + H+ ⇌ ATP + Pyruvate  (cytosol)
   Genes: ccj:UL81_07545

4. pyruvate dehydrogenase E1 component alpha subunit, EC 1.2.4.1, 2.2.1.6, 4.1.1.1
   Pyruvate + TPP + H+ → 2-Hydroxyethyl-ThPP + CO2  (cytosol)
   Genes: cstr:CBE89_04675 or csx:CSING_06175 or cstr:CBE89_07875

5. 2-(alpha-Hydroxyethyl)thiamine diphosphate:lipoamide, EC 1.2.4.1
   Lipoamide + 2-Hydroxyethyl-ThPP ⇌ TPP + S-Acetyldihydrolipoamide  (cytosol)
   Genes: cstr:CBE89_04675

6. DIHYDLIPACETRANS-RXN, EC 2.3.1.12
   Acetyl-CoA + Dihydrolipoamide ⇌ CoA + S-Acetyldihydrolipoamide  (cytosol)
   Genes: vmo:VMUT_1161

7. (S)-Lactate:NAD+ oxidoreductase, EC 1.1.1.27
   L-Lactate + NAD ⇌ NADH + Pyruvate + H+  (cytosol)
   Genes: ccj:UL81_10905

8. Gtp:Oxaloacetate Carboxy-Lyase (Adding Gtp;Phosphoenolpyruvate-Forming), EC 4.1.1.32
   Oxaloacetate + GTP ⇌ CO2 + GDP + Phosphoenolpyruvate  (cytosol)
   Genes: ccj:UL81_10635

9. Alpha-D-Glucose-1-Phosphate Phosphohydrolase, EC 3.1.3.10
   H2O + Glucose-1-phosphate → Phosphate + ALPHA-D-GLUCOSE  (cytosol)
   Genes: ngv:CDO52_24030

10. ATP:alpha-D-glucose 6-phosphotransferase, EC 2.7.1.1, 2.7.1.2
   ATP + ALPHA-D-GLUCOSE ⇌ 6-O-phosphonato-alpha-D-glucopyranose + ADP + H+  (cytosol)
   Genes: cmin:NCTC10288_01919 or bcoh:BC6307_10380 or ccj:UL81_07925

11. RXN-6182, EC 5.3.1.9
   6-O-phosphonato-alpha-D-glucopyranose ⇌ 6-O-phosphonato-beta-D-fructofuranose  (cytosol)
   Genes: cmin:NCTC10288_01732 or day:FV141_09295

12. D-fructose 1,6-diphosphatase, EC 3.1.3.11
   H2O + 1,6-di-O-phosphonato-beta-D-fructofuranose ⇌ Phosphate + 6-O-phosphonato-beta-D-fructofuranose  (cytosol)
   Genes: cmin:NCTC10288_01607

13. 6-phosphofructokinase, EC 2.7.1.11
   ATP + 6-O-phosphonato-beta-D-fructofuranose ⇌ ADP + H+ + 1,6-di-O-phosphonato-beta-D-fructofuranose  (cytosol)
   Genes: cstr:CBE89_07955

14. 1,6-Diphosphofructose aldolase, EC 4.1.2.13
   1,6-di-O-phosphonato-beta-D-fructofuranose ⇌ Glycerone-phosphate + Glyceraldehyde3-phosphate  (cytosol)
   Genes: ccj:UL81_10345

15. Triosephosphate Isomerase, EC 5.3.1.1
   Glyceraldehyde3-phosphate ⇌ Glycerone-phosphate  (cytosol)
   Genes: csu:CSUB_C1425 or ccj:UL81_06285

16. 3-phosphoglyceraldehyde dehydrogenase, EC 1.2.1.12, 1.2.1.59
   NAD + Phosphate + Glyceraldehyde3-phosphate ⇌ 1,3-Bisphospho-D-glycerate + NADH + H+  (cytosol)
   Genes: ccj:UL81_04100 or cstr:CBE89_07510

17. 3-PGK, EC 2.7.2.3
   ATP + 3-Phosphoglycerate ⇌ ADP + 1,3-Bisphospho-D-glycerate  (cytosol)
   Genes: dsd:GD606_04755 or ccg:CCASEI_07500

18. Enzyme N6-(Dihydrolipoyl)Lysine:Nad+ Oxidoreductase; Dihydrolipoyl Dehydrogenase, EC 1.8.1.4
   Dihydrolipoamide-E + NAD ⇌ NADH + H+ + Enzyme N6-(lipoyl)lysine  (cytosol)
   Genes: edu:LIU_07070 or dru:Desru_3401 or cpho:CPHO_01305 or lil:LA_2115

19. Phosphoglucomutase, EC 5.4.2.2, 5.4.2.5
   Glucose-1-phosphate ⇌ D-glucose-6-phosphate  (cytosol)
   Genes: salx:SALLE_v1c03860

20. Glucose-6-Phosphate Isomerase, EC 5.1.3.15, 5.3.1.9
   D-glucose-6-phosphate ⇌ beta-D-Glucose 6-phosphate  (cytosol)
   Genes: cmin:NCTC10288_01732 or day:FV141_09295

21. Glucokinase, EC 2.7.1.1, 2.7.1.2
   ATP + beta-D-Glucose ⇌ beta-D-Glucose 6-phosphate + ADP + H+  (cytosol)
   Genes: cmin:NCTC10288_01919 or bcoh:BC6307_10380 or ccj:UL81_07925

22. Glucose-6-Phosphate Isomerase, EC 5.3.1.9
   beta-D-Glucose 6-phosphate ⇌ D-fructose-6-phosphate  (cytosol)
   Genes: cmin:NCTC10288_01732 or day:FV141_09295

23. Aldose 1-epimerase, EC 5.1.3.3
   D-Glucose ⇌ beta-D-Glucose  (cytosol)
   Genes: csp:WM42_0782

24. Itp:Oxaloacetate Carboxy-Lyase (Adding Itp; Phosphoenolpyruvate-Forming), EC 4.1.1.32
   Oxaloacetate + ITP → CO2 + Phosphoenolpyruvate + IDP  (cytosol)
   Genes: ccj:UL81_10635

25. ALCOHOL-DEHYDROG-RXN, EC 1.1.1.1, 1.1.1.71
   Ethanol + NAD ⇌ NADH + H+ + Acetaldehyde  (cytosol)
   Genes: mdx:BTO20_12475

26. Aldehyde Dehydrogenase, Putative (Aldh), EC 1.2.1.3, 1.2.1.5
   H2O + NAD + Acetaldehyde ⇌ NADH + Acetate + 2 H+  (cytosol)
   Genes: sld:T261_0279

27. Aldehyde Dehydrogenase, Putative / Antiquitin, Putative, EC 1.2.1.3, 1.2.1.4, 1.2.1.5
   H2O + NADP + Acetaldehyde ⇌ NADPH + Acetate + 2 H+  (cytosol)
   Genes: cstr:CBE89_02380

Genes: oto:ADJ79_06840, cstr:CBE89_12130, cstr:CBE89_04675, csx:CSING_06175, cstr:CBE89_07875, cmin:NCTC10288_01919, bcoh:BC6307_10380, ccj:UL81_07925, ngv:CDO52_24030, edu:LIU_07070, dru:Desru_3401, cpho:CPHO_01305, lil:LA_2115, cmin:NCTC10288_01732, day:FV141_09295, vmo:VMUT_1161, sld:T261_0279, csu:CSUB_C1425, ccj:UL81_06285, ccj:UL81_04215, ccj:UL81_04100, cstr:CBE89_07510, dsd:GD606_04755, ccg:CCASEI_07500, ccj:UL81_10345, salx:SALLE_v1c03860, csp:WM42_0782, cmin:NCTC10288_01607, ccj:UL81_10905, cstr:CBE89_07955, ccj:UL81_07545, ccj:UL81_10635, cstr:CBE89_02380, mdx:BTO20_12475

Subsystem: Glycolysis / Gluconeogenesis